Organism: Ilyobacter polytropus DSM 2926. Proteins placed by automatic annotation (unreviewed entries).

Member: glucose-1-phosphate adenylyltransferase (EC 2.7.7.27). Genes: glgC (Ilyop_0697, E3H6W5)
  alpha-D-glucose 1-phosphate + ATP + H(+) = ADP-alpha-D-glucose + diphosphate [RHEA:12120]
Member: starch synthase (EC 2.4.1.21). Genes: glgA (Ilyop_0695, E3H6W3)
  [(1->4)-alpha-D-glucosyl](n) + ADP-alpha-D-glucose = [(1->4)-alpha-D-glucosyl](n+1) + ADP + H(+) [RHEA:18189]
Other members. Genes: glgB (Ilyop_0698, E3H6W6)

Pathway: glycogen biosynthesis (glycan biosynthesis) in Ilyobacter polytropus DSM 2926.
